Glycerol degradation via glycerol kinase pathway in Lactiplantibacillus mudanjiangensis

Class: Polyol metabolism. Proteins placed by automatic annotation (unreviewed entries).

Sub-pathway: sn-glycerol 3-phosphate from glycerol
Step 1 of 1: glycerol kinase (EC 2.7.1.30). Genes: glpK (MUDAN_MDHGFNIF_02846, A0A660DWL3), glpK (MUDAN_MDHGFNIF_00466, A0A660E290)
  glycerol + ATP = sn-glycerol 3-phosphate + ADP + H(+) [RHEA:21644]
